A KEGG organism pathway
Organism: Leuresthes tenuis (California grunion) (Eukaryotes > Animals > Fishes > other Teleostei)
Derived from the reference map by orthology, which does not show that the pathway is active here.
Only part of this genome's gene assignments is listed here.

[Interactions and regulation (reference wiring, genes placed by orthology)]
  casp3a/casp3b inhibits atp8a2 group (atp8a2, atp8a1, atp11b, atp11c, atp11a, 140319126 [ATP11]).
  atp8a2 group binds tmem30b group (tmem30b, cdc50c, 140266731 [TMEM30], 140270122 [TMEM30]).
  atp8a2 group changes state to Phosphatidylserine.
  ATP binds p2ry2.1/p2ry12.
  UTP binds p2ry2.1/p2ry12.
  Sphingosine 1-phosphate binds s1pr1.
  s1pr1 activates nfatc1 group (nfatc1, nfatc3a, nfatc4, 140316802 [NFATC1], 140307556 [NFATC3]).
  nfatc1 group induces expression of hif1aa group (hif1aa, epas1a, hif1al, arnt).
  hif1aa group induces expression of epoa.
  epoa binds epor.
  epor activates jak2a/jak2b.
  jak2a/jak2b phosphorylates mapk3/mapk1.
  mapk3/mapk1 activates cebpb.
  cebpb induces expression of pparg.
  pparg binds rxraa/rxrbb.
  pparg induces expression of gas6, mfge8b/140302152 [MFGE8] and cd36.
  thbs1b/140270019 [THBS1] binds cd36.
  cd36 indirectly activates map2k1/map2k2b/map2k2a.
  map2k1/map2k2b/map2k2a phosphorylates mapk3/mapk1.
  mapk3/mapk1 indirectly induces expression of ptgs2b and atp2a1 group (atp2a1, atp2a2b, atp2a1l, atp2a3, atp2a2a, 140304771 [ATP2A]).
  ptgs2b indirectly activates Prostaglandin E2.
  Prostaglandin E2 activates ptger2a group (ptger2a, ptger4c, ptger4b, ptger4a, 140311763 [PTGER4]).
  ptger2a group indirectly activates creb1b/140291958 [CREB1].
  creb1b/140291958 [CREB1] induces expression of tgfb1a.
  atp2a1 group indirectly inhibits camk2a group (camk2a, camk2d2, camk2b1, camk2g2, 140276949 [CAMK2], 140278111 [CAMK2], 140282110 [CAMK2]).
  camk2a group phosphorylates mapk14a group (mapk14a, mapk13, mapk11, mapk14b, mapk12a, 140271836 [P38], 140285342 [P38]).
  mapk14a group phosphorylates mapkapk2a.
  mapkapk2a changes state to alox5a (phosphorylation).
  ano3 group (ano3, ano5b, ano5a, ano11, ano7, 140302243 [ANO9]) changes state to Phosphatidylserine.
  Phosphatidylserine binds mfge8b/140302152 [MFGE8], gas6 and stab1.
  mfge8b/140302152 [MFGE8] binds itgav.
  itgav binds itgb3a/itgb5/140278158 [ITGB3].
  gas6 binds axl and tyro3.
  axl binds elmo1.
  tyro3 binds elmo1.
  calr3b/calr binds 140302980 [C1QA].
  140302980 [C1QA] binds scarf1.
  megf10/megf11/140302314 [MEGF10_11] binds 140302980 [C1QA].
  rab5ab group (rab5ab, rab5b, rab5c, 140275303 [RAB5A], 140278184 [RAB5C]) binds tgfbrap1 group (tgfbrap1, vps11, vps16, vps18, vps33a).
  S-Adenosyl-L-methionine activates dnmt3ab/140267314 [DNMT3].
  dnmt3ab/140267314 [DNMT3] indirectly inhibits dusp4 group (dusp4, dusp16, dusp7, dusp5, dusp8a, dusp2, 140271507 [DUSP2S]).
  dusp4 group inhibits mapk3/mapk1.
  slc66a1/140314492 [PQLC2] changes state to L-Arginine.
  lipf activates nr1h3 and ppardb/pparg.
  nr1h3 induces expression of abca7 group (abca7, abca1b, 140281484 [ABCA1], 140305617 [ABCA1]) and tgfb1a.
  pla2g15 activates ppardb/pparg.

[Genes]
  alox5a (140313038): arachidonate 5-lipoxygenase [K00461; EC 1.13.11.34]
  lipf (140277930): lysosomal acid lipase/cholesteryl ester hydrolase [K01052; EC 3.1.1.13]
  arg2 (140270310): arginase [K01476; EC 3.5.3.1]
  arg1 (140278991): arginase [K01476; EC 3.5.3.1]
  odc1 (140269909): ornithine decarboxylase [K01581; EC 4.1.1.17]
  casp3a (140305836): caspase 3 [K02187; EC 3.4.22.56]
  casp3b (140318426): caspase 3 [K02187; EC 3.4.22.56]
  140302980: complement C1q subcomponent subunit A [K03986]
  ptger2a (140304355): prostaglandin E receptor 2 [K04259]
  ptger4c (140268244): prostaglandin E receptor 4 [K04261]
  ptger4b (140276775): prostaglandin E receptor 4 [K04261]
  ptger4a (140309714): prostaglandin E receptor 4 [K04261]
  140311763: prostaglandin E receptor 4 [K04261]
  p2ry2.1 (140314404): P2Y purinoceptor 2 [K04269]
  s1pr1 (140311493): sphingosine 1-phosphate receptor 1 [K04288]
  p2ry12 (140313728): P2Y purinoceptor 12 [K04298]
  map2k1 (140307154): mitogen-activated protein kinase kinase 1 [K04368; EC 2.7.12.2]
  map2k2b (140268202): mitogen-activated protein kinase kinase 2 [K04369; EC 2.7.12.2]
  map2k2a (140312073): mitogen-activated protein kinase kinase 2 [K04369; EC 2.7.12.2]
  mapk3 (140273858): mitogen-activated protein kinase 1/3 [K04371; EC 2.7.11.24]
  mapk1 (140309467): mitogen-activated protein kinase 1/3 [K04371; EC 2.7.11.24]
  140277006: caspase 7 [K04397; EC 3.4.22.60]
  casp7 (140278732): caspase 7 [K04397; EC 3.4.22.60]
  crkl (140276615): C-crk adapter molecule crk [K04438]
  140279373: C-crk adapter molecule crk [K04438]
  crk (140314711): C-crk adapter molecule crk [K04438]
  mapk14a (140271233): p38 MAP kinase [K04441; EC 2.7.11.24]
  mapk13 (140271364): p38 MAP kinase [K04441; EC 2.7.11.24]
  140271836: p38 MAP kinase [K04441; EC 2.7.11.24]
  140285342: p38 MAP kinase [K04441; EC 2.7.11.24]
  mapk11 (140285345): p38 MAP kinase [K04441; EC 2.7.11.24]
  mapk14b (140303655): p38 MAP kinase [K04441; EC 2.7.11.24]
  mapk12a (140306843): p38 MAP kinase [K04441; EC 2.7.11.24]
  mapkapk2a (140303616): mitogen-activated protein kinase-activated protein kinase 2 [K04443; EC 2.7.11.1]
  nfatc1 (140275342): nuclear factor of activated T-cells, cytoplasmic 1 [K04446]
  140316802: nuclear factor of activated T-cells, cytoplasmic 1 [K04446]
  jak2a (140276596): Janus kinase 2 [K04447; EC 2.7.10.2]
  jak2b (140309581): Janus kinase 2 [K04447; EC 2.7.10.2]
  140271507: dual specificity protein phosphatase [K04459; EC 3.1.3.16, 3.1.3.48]
  dusp4 (140277094): dual specificity protein phosphatase [K04459; EC 3.1.3.16, 3.1.3.48]
  dusp16 (140282906): dual specificity protein phosphatase [K04459; EC 3.1.3.16, 3.1.3.48]
  dusp7 (140303211): dual specificity protein phosphatase [K04459; EC 3.1.3.16, 3.1.3.48]
  dusp5 (140305598): dual specificity protein phosphatase [K04459; EC 3.1.3.16, 3.1.3.48]
  dusp8a (140306869): dual specificity protein phosphatase [K04459; EC 3.1.3.16, 3.1.3.48]
  dusp2 (140309671): dual specificity protein phosphatase [K04459; EC 3.1.3.16, 3.1.3.48]
  ppardb (140271532): peroxisome proliferator-activated receptor delta [K04504]
  140276949: calcium/calmodulin-dependent protein kinase (CaM kinase) II [K04515; EC 2.7.11.17]
  140278111: calcium/calmodulin-dependent protein kinase (CaM kinase) II [K04515; EC 2.7.11.17]
  camk2a (140279926): calcium/calmodulin-dependent protein kinase (CaM kinase) II [K04515; EC 2.7.11.17]
  140282110: calcium/calmodulin-dependent protein kinase (CaM kinase) II [K04515; EC 2.7.11.17]
  camk2d2 (140304608): calcium/calmodulin-dependent protein kinase (CaM kinase) II [K04515; EC 2.7.11.17]
  camk2b1 (140309501): calcium/calmodulin-dependent protein kinase (CaM kinase) II [K04515; EC 2.7.11.17]
  camk2g2 (140312840): calcium/calmodulin-dependent protein kinase (CaM kinase) II [K04515; EC 2.7.11.17]
  epor (140272964): erythropoietin receptor [K05079]
  axl (140313922): AXL receptor tyrosine kinase [K05115; EC 2.7.10.1]
  tyro3 (140270241): TYRO3 protein tyrosine kinase 3 [K05116; EC 2.7.10.1]
  epoa (140281551): erythropoietin [K05437]
  il10 (140304193): interleukin 10 [K05443]
  gas6 (140302035): growth arrest-specific protein 6 [K05464]
  140281484: ATP-binding cassette, subfamily A (ABC1), member 1 [K05641]
  140305617: ATP-binding cassette, subfamily A (ABC1), member 1 [K05641]
  abca7 (140311755): ATP-binding cassette, subfamily A (ABC1), member 1 [K05641]
  abca1b (140317639): ATP-binding cassette, subfamily A (ABC1), member 1 [K05641]
  atp2a1 (140272866): P-type Ca2+ transporter type 2A [K05853; EC 7.2.2.10]
  atp2a2b (140277446): P-type Ca2+ transporter type 2A [K05853; EC 7.2.2.10]
  atp2a1l (140278582): P-type Ca2+ transporter type 2A [K05853; EC 7.2.2.10]
  atp2a3 (140280122): P-type Ca2+ transporter type 2A [K05853; EC 7.2.2.10]
  140304771: P-type Ca2+ transporter type 2A [K05853; EC 7.2.2.10]
  atp2a2a (140310274): P-type Ca2+ transporter type 2A [K05853; EC 7.2.2.10]
  140291958: cyclic AMP-responsive element-binding protein 1 [K05870]
  creb1b (140319038): cyclic AMP-responsive element-binding protein 1 [K05870]
  adam17b (140266925): disintegrin and metalloproteinase domain-containing protein 17 [K06059; EC 3.4.24.86]
  adam17a (140270104): disintegrin and metalloproteinase domain-containing protein 17 [K06059; EC 3.4.24.86]
  pla2g15 (140307720): lysophospholipase III [K06129; EC 3.1.1.5]
  cd36 (140283172): CD36 antigen [K06259]
  itgav (140319672): integrin alpha V [K06487]
  itgb3a (140272785): integrin beta 3 [K06493]
  140278158: integrin beta 3 [K06493]
  bsg (140312092): basigin [K06535]
  itgb5 (140319762): integrin beta 5 [K06588]
  adam9b (140278192): disintegrin and metalloproteinase domain-containing protein 9 [K06834; EC 3.4.24.-]
  adam9a (140309309): disintegrin and metalloproteinase domain-containing protein 9 [K06834; EC 3.4.24.-]
  ptpn11b (140271329): tyrosine-protein phosphatase non-receptor type 11 [K07293; EC 3.1.3.48]
  ptpn11a (140277578): tyrosine-protein phosphatase non-receptor type 11 [K07293; EC 3.1.3.48]
  slc2a1c (140270141): MFS transporter, SP family, solute carrier family 2 (facilitated glucose transporter), member 1 [K07299]
  slc2a1a (140271497): MFS transporter, SP family, solute carrier family 2 (facilitated glucose transporter), member 1 [K07299]
  slc2a1b (140303058): MFS transporter, SP family, solute carrier family 2 (facilitated glucose transporter), member 1 [K07299]
  rab14l (140276675): Ras-related protein Rab-14 [K07881]
  140309337: Ras-related protein Rab-14 [K07881]
  140275303: Ras-related protein Rab-5A [K07887]
  rab5ab (140315974): Ras-related protein Rab-5A [K07887]
  rab5b (140319741): Ras-related protein Rab-5B [K07888]
  rab5c (140272864): Ras-related protein Rab-5C [K07889]
  140278184: Ras-related protein Rab-5C [K07889]
  calr3b (140269498): calreticulin [K08057]
  calr (140311939): calreticulin [K08057]
  hif1aa (140270795): hypoxia-inducible factor 1 alpha [K08268]
  epas1a (140277982): hypoxia-inducible factor 1 alpha [K08268]
  hif1al (140314037): hypoxia-inducible factor 1 alpha [K08268]
  rxraa (140276837): retinoid X receptor alpha [K08524]
  rxrbb (140316565): retinoid X receptor alpha [K08524]
  pparg (140303225): peroxisome proliferator-activated receptor gamma [K08530]
  nr1h3 (140301536): liver X receptor alpha [K08536]
  cpt1a2b (140272752): carnitine O-palmitoyltransferase 1, liver isoform [K08765; EC 2.3.1.21]
  140277979: carnitine O-palmitoyltransferase 1, liver isoform [K08765; EC 2.3.1.21]
  cpt1ab (140306883): carnitine O-palmitoyltransferase 1, liver isoform [K08765; EC 2.3.1.21]
  cpt1b (140306987): carnitine O-palmitoyltransferase 1, liver isoform [K08765; EC 2.3.1.21]
  arnt (140316370): aryl hydrocarbon receptor nuclear translocator [K09097]
  cebpb (140271409): CCAAT/enhancer binding protein (C/EBP), beta [K10048]
  ch25hl2 (140277009): cholesterol 25-hydroxylase [K10223; EC 1.14.99.38]
  ch25h (140278249): cholesterol 25-hydroxylase [K10223; EC 1.14.99.38]
  ch25hl1.2 (140306522): cholesterol 25-hydroxylase [K10223; EC 1.14.99.38]
  ch25hl1.1 (140306607): cholesterol 25-hydroxylase [K10223; EC 1.14.99.38]
  140306744: cholesterol 25-hydroxylase [K10223; EC 1.14.99.38]
  ch25hl3 (140309218): cholesterol 25-hydroxylase [K10223; EC 1.14.99.38]
  ptgs2b (140311682): prostaglandin-endoperoxide synthase 2 [K11987; EC 1.14.99.1]
  elmo1 (140274521): engulfment and cell motility protein 1 [K12366]
  sgk1 (140266838): serum/glucocorticoid-regulated kinase 1 [K13302; EC 2.7.11.1]
  140275684: serum/glucocorticoid-regulated kinase 1 [K13302; EC 2.7.11.1]
  sgk2b (140316465): serum/glucocorticoid-regulated kinase 1 [K13302; EC 2.7.11.1]
  tgfb1a (140313926): transforming growth factor beta-1 [K13375]
  atp8a2 (140284466): phospholipid-transporting ATPase [K14802; EC 7.6.2.1]
  atp8a1 (140317839): phospholipid-transporting ATPase [K14802; EC 7.6.2.1]
  pla2g6 (140305704): calcium-independent phospholipase A2 [K16343; EC 3.1.1.4]
  thbs1b (140266634): thrombospondin 1 [K16857]
  140270019: thrombospondin 1 [K16857]
  140302152: lactadherin [K17253]
  mfge8b (140307440): lactadherin [K17253]
  nfatc3a (140301706): nuclear factor of activated T-cells, cytoplasmic 3 [K17333]
  140307556: nuclear factor of activated T-cells, cytoplasmic 3 [K17333]
  nfatc4 (140268966): nuclear factor of activated T-cells, cytoplasmic 4 [K17334]
  140267314: DNA (cytosine-5)-methyltransferase 3 [K17398; EC 2.1.1.37]
  dnmt3ab (140269756): DNA (cytosine-5)-methyltransferase 3 [K17398; EC 2.1.1.37]
  stab1 (140302909): stabilin-1 [K19020]
  ano5b (140301977): anoctamin-5 [K19480]
  ano5a (140307220): anoctamin-5 [K19480]
  ano3 (140307219): anoctamin-3 [K19498]
  ano11 (140272351): anoctamin-7 [K19501]
  ano7 (140313869): anoctamin-7 [K19501]
  140302243: anoctamin-9-like isoform X1 [K19503]
  tgfbrap1 (140302045): vacuolar protein sorting-associated protein 3 [K20177]
  vps11 (140279434): vacuolar protein sorting-associated protein 11 [K20179]
  vps16 (140289140): vacuolar protein sorting-associated protein 16 [K20180]
  vps18 (140267048): vacuolar protein sorting-associated protein 18 [K20181]
  vps33a (140310098): vacuolar protein sorting-associated protein 33A [K20182]
  vps39 (140270041): Vam6/Vps39-like protein vacuolar protein sorting-associated protein 39 [K20183]
  vps41 (140284623): vacuolar protein sorting-associated protein 41 [K20184]
  slc66a1 (140272498): solute carrier family 66 (lysosomal lysine-arginine transporter), member 1 [K23678]
  140314492: solute carrier family 66 (lysosomal lysine-arginine transporter), member 1 [K23678]
  megf10 (140277175): multiple epidermal growth factor-like domains protein 10/11 [K24068]
  140302314: multiple epidermal growth factor-like domains protein 10/11 [K24068]
  megf11 (140307161): multiple epidermal growth factor-like domains protein 10/11 [K24068]
  scarf1 (140314368): scavenger receptor class F member 1 [K24318]
  atp11b (140311593): phospholipid-transporting ATPase [K26934; EC 7.6.2.1]
  atp11c (140317921): phospholipid-transporting ATPase [K26934; EC 7.6.2.1]
  atp11a (140319090): phospholipid-transporting ATPase [K26934; EC 7.6.2.1]
  140319126: phospholipid-transporting ATPase [K26934; EC 7.6.2.1]
  140266731: cell cycle control protein 50 [K26935]
  tmem30b (140269721): cell cycle control protein 50 [K26935]
  140270122: cell cycle control protein 50 [K26935]
  cdc50c (140319113): cell cycle control protein 50 [K26935]

This pathway is Efferocytosis - Leuresthes tenuis (California grunion).
KEGG pathway ltu04148
Class: Cellular Processes > Transport and catabolism
